Glycolysis / Gluconeogenesis - Macrococcus equi
KEGG pathway maeq00010
Organism: Macrococcus equi (Prokaryotes > Bacteria > Bacilli > Macrococcus)
The steps and any description are KEGG's general ones. This genome's genes are matched to them by orthology.
Only part of this genome's gene assignments is listed here.
Class: Metabolism > Carbohydrate metabolism

[Gluconeogenesis, oxaloacetate => fructose-6P (module M00003, complete in this genome)]
(1) Oxaloacetate => Phosphoenolpyruvate. ATP + Oxaloacetate <=> ADP + Phosphoenolpyruvate + CO2 (R00341, EC 4.1.1.49). Catalysed by phosphoenolpyruvate carboxykinase (ATP): pckA (ACMGE4_01970).
(2) Phosphoenolpyruvate <=> 2-Phospho-D-glycerate. 2-Phospho-D-glycerate <=> Phosphoenolpyruvate + H2O (R00658, EC 4.2.1.11). Catalysed by enolase 1/2/3: eno (ACMGE4_07525).
(3) 2-Phospho-D-glycerate <=> 3-Phospho-D-glycerate (R01518, EC 5.4.2.12). Catalysed by 2,3-bisphosphoglycerate-independent phosphoglycerate mutase: gpmI (ACMGE4_07530).
(4) 3-Phospho-D-glycerate <=> 3-Phospho-D-glyceroyl phosphate. Reaction R01512.
(5) 3-Phospho-D-glyceroyl phosphate <=> D-Glyceraldehyde 3-phosphate. D-Glyceraldehyde 3-phosphate + Orthophosphate + NAD+ <=> 3-Phospho-D-glyceroyl phosphate + NADH + H+ (R01061, EC 1.2.1.12). Catalysed by glyceraldehyde 3-phosphate dehydrogenase (phosphorylating): gap (ACMGE4_07545).
(6) D-Glyceraldehyde 3-phosphate <=> Glycerone phosphate (R01015, EC 5.3.1.1). Catalysed by triosephosphate isomerase (TIM): tpiA (ACMGE4_07535).
(7) Glycerone phosphate + D-Glyceraldehyde 3-phosphate <=> D-Fructose 1,6-bisphosphate. D-Fructose 1,6-bisphosphate <=> Glycerone phosphate + D-Glyceraldehyde 3-phosphate (R01068, EC 4.1.2.13). Catalysed by fructose-bisphosphate aldolase, class II: fdaB (ACMGE4_00270).
(8) D-Fructose 1,6-bisphosphate => D-Fructose 6-phosphate. D-Fructose 1,6-bisphosphate + H2O <=> D-Fructose 6-phosphate + Orthophosphate (R00762, EC 3.1.3.11). Catalysed by fructose-1,6-bisphosphatase II: glpX (ACMGE4_00285).

[Glycolysis (Embden-Meyerhof pathway), glucose => pyruvate (module M00001, complete in this genome)]
(1) alpha-D-Glucose => alpha-D-Glucose 6-phosphate. Reaction R01786 or R02189 or R09085.
(2) alpha-D-Glucose 6-phosphate <=> D-Fructose 6-phosphate. Reaction R13199.
(3) D-Fructose 6-phosphate => D-Fructose 1,6-bisphosphate. ATP + D-Fructose 6-phosphate <=> ADP + D-Fructose 1,6-bisphosphate (R00756, EC 2.7.1.11). Catalysed by 6-phosphofructokinase 1: pfkA (ACMGE4_02835).
(4) D-Fructose 1,6-bisphosphate <=> Glycerone phosphate + D-Glyceraldehyde 3-phosphate. Reaction R01068 (fdaB), as in step 7 of module M00003.
(5) Glycerone phosphate <=> D-Glyceraldehyde 3-phosphate. Reaction R01015 (tpiA), as in step 6 of module M00003.
(6) D-Glyceraldehyde 3-phosphate <=> 3-Phospho-D-glyceroyl phosphate. Reaction R01061 (gap), as in step 5 of module M00003.
(7) 3-Phospho-D-glyceroyl phosphate <=> 3-Phospho-D-glycerate. Reaction R01512.
(8) 3-Phospho-D-glycerate <=> 2-Phospho-D-glycerate. Reaction R01518 (gpmI), as in step 3 of module M00003.
(9) 2-Phospho-D-glycerate <=> Phosphoenolpyruvate. Reaction R00658 (eno), as in step 2 of module M00003.
(10) Phosphoenolpyruvate => Pyruvate. ATP + Pyruvate <=> ADP + Phosphoenolpyruvate (R00200, EC 2.7.1.40). Catalysed by pyruvate kinase: pyk (ACMGE4_02840).

[Further reactions]
* Pyruvate + Thiamin diphosphate => 2-(alpha-Hydroxyethyl)thiamine diphosphate. Pyruvate + Thiamin diphosphate <=> 2-(alpha-Hydroxyethyl)thiamine diphosphate + CO2 (R00014, EC 1.2.4.1). Catalysed by pyruvate dehydrogenase E1 component subunit alpha: pdhA (ACMGE4_06525).
* 2-(alpha-Hydroxyethyl)thiamine diphosphate + Enzyme N6-(lipoyl)lysine <=> [Dihydrolipoyllysine-residue acetyltransferase] S-acetyldihydrolipoyllysine + Thiamin diphosphate (R03270, EC 1.2.4.1). Catalysed by pyruvate dehydrogenase E1 component subunit alpha: pdhA.
* [Dihydrolipoyllysine-residue acetyltransferase] S-acetyldihydrolipoyllysine <=> Acetyl-CoA + Enzyme N6-(dihydrolipoyl)lysine. Acetyl-CoA + Enzyme N6-(dihydrolipoyl)lysine <=> CoA + [Dihydrolipoyllysine-residue acetyltransferase] S-acetyldihydrolipoyllysine (R02569, EC 2.3.1.12). Catalysed by pyruvate dehydrogenase E2 component (dihydrolipoyllysine-residue acetyltransferase): ACMGE4_06515.
* Enzyme N6-(dihydrolipoyl)lysine <=> Enzyme N6-(lipoyl)lysine. Enzyme N6-(dihydrolipoyl)lysine + NAD+ <=> Enzyme N6-(lipoyl)lysine + NADH + H+ (R07618, EC 1.8.1.4). Catalysed by dihydrolipoyl dehydrogenase: lpdA (ACMGE4_06510).
* Pyruvate <=> Phosphoenolpyruvate. ATP + Pyruvate + Orthophosphate <=> AMP + Phosphoenolpyruvate + Diphosphate (R00206, EC 2.7.9.1). Catalysed by pyruvate, orthophosphate dikinase: ppdK (ACMGE4_09235).
* Acetate => Acetyl-CoA. ATP + Acetate + CoA <=> AMP + Diphosphate + Acetyl-CoA (R00235, EC 6.2.1.1). Catalysed by acetyl-CoA synthetase: acsA (ACMGE4_02590).
* (S)-Lactate <=> Pyruvate. (S)-Lactate + NAD+ <=> Pyruvate + NADH + H+ (R00703, EC 1.1.1.27). Catalysed by L-lactate dehydrogenase: ACMGE4_10945.
* Ethanol <=> Acetaldehyde. Ethanol + NAD+ <=> Acetaldehyde + NADH + H+ (R00754, EC 1.1.1.1). Catalysed by S-(hydroxymethyl)glutathione dehydrogenase / alcohol dehydrogenase: ACMGE4_10870.
* D-Glucose => alpha-D-Glucose 6-phosphate. Protein N(pi)-phospho-L-histidine + D-Glucose <=> Protein histidine + alpha-D-Glucose 6-phosphate (R02738, EC 2.7.1.199). Catalysed by glucose PTS system EIICBA or EIICB component: ptsG (ACMGE4_04910).

[Modules complete in this genome]
* Glycolysis, core module involving three-carbon compounds (M00002)
* Gluconeogenesis, oxaloacetate => fructose-6P (M00003)
* Glycolysis (Embden-Meyerhof pathway), glucose => pyruvate (M00001)
